EMBL GEMs Paludisphaera borealis PX4: Butanoate metabolism
Organism: Paludisphaera borealis PX4
3 reactions and 4 genes.
The model file names no subsystems; reactions are grouped by the subsystem or pathway that their identifiers have in BiGG, VMH, KEGG or MetaCyc, so a group may be only a fragment of its pathway.

reaction | equation | compartment | EC | gene rule | PMID
ACTD: Acetoin dehydrogenase | NAD+ + R Acetoin → H+ + NADH + Diacetyl | cytosol | 1.1.1.303 | WP_076350387.1 | -
ACTDa: Acetoin dehydrogenase | NADP+ + R Acetoin → H+ + NADPH + Diacetyl | cytosol | - | WP_076350387.1 | -
HCO3E: HCO3 equilibration reaction | CO2 + H2O ⇌ H+ + Bicarbonate | cytosol | 4.2.1.1 | WP_076347182.1 or WP_076350139.1 or WP_076350749.1 (can also be spontaneous) | -

Genes: WP_076350387.1, WP_076347182.1, WP_076350139.1, WP_076350749.1